Organism: Spirodela polyrhiza
Source: MapMan bin assignment (MapMan store resource 545)

Genes assigned to this bin (1):
- spipo24g0020200

MapMan bin: Cell division > meiotic recombination > meiotic crossover > RTR Holliday junction dissolution complex > topoisomerase component TOP3-alpha
Identifier: 13.3.5.3.2
Parent bin: Cell division > meiotic recombination > meiotic crossover > RTR Holliday junction dissolution complex
